Pathway: Oxidative phosphorylation - Brevibacillus aydinogluensis
KEGG pathway bayd00190
Organism: Brevibacillus aydinogluensis (Prokaryotes > Bacteria > Bacilli > Brevibacillus)
The steps and any description are KEGG's general ones. This genome's genes are matched to them by orthology.
Only part of this genome's gene assignments is listed here.
Class: Metabolism > Energy metabolism

## Reactions
- Succinate + Quinone => Fumarate + Hydroquinone. Quinone + Succinate <=> Hydroquinone + Fumarate (R02164, EC 1.3.5.1). Catalysed by succinate dehydrogenase flavoprotein subunit: sdhA (BSPP4475_14535), sdhA (BSPP4475_15580); succinate dehydrogenase iron-sulfur subunit: sdhB (BSPP4475_14530), sdhB (BSPP4475_15575).
- Ubiquinone + NADH + H+ => Ubiquinol + NAD+. Ubiquinone + NADH + H+ + 4 H+ <=> Ubiquinol + NAD+ + 4 H+ (R11945, EC 7.1.1.2). Catalysed by NADH-quinone oxidoreductase subunit A: nuoA (BSPP4475_01185); NADH-quinone oxidoreductase subunit B: nuoB (BSPP4475_01190); NADH-quinone oxidoreductase subunit C: BSPP4475_01195; NADH-quinone oxidoreductase subunit D: nuoD (BSPP4475_01200); NADH-quinone oxidoreductase subunit H: nuoH (BSPP4475_01205); NADH-quinone oxidoreductase subunit I: nuoI (BSPP4475_01210); NADH-quinone oxidoreductase subunit J: BSPP4475_01215; NADH-quinone oxidoreductase subunit K: nuoK (BSPP4475_01220); NADH-quinone oxidoreductase subunit L: nuoL (BSPP4475_01225); NADH-quinone oxidoreductase subunit M: BSPP4475_01230; NADH-quinone oxidoreductase subunit N: nuoN (BSPP4475_01235).

## Other genes on the map
- BSPP4475_11245: Inorganic pyrophosphatase [K01507; EC 3.6.1.1]
- atpB (BSPP4475_01140): F-type H+-transporting ATPase subunit a [K02108]
- atpF (BSPP4475_01150): F-type H+-transporting ATPase subunit b [K02109]
- atpE (BSPP4475_01145): F-type H+-transporting ATPase subunit c [K02110]
- atpA (BSPP4475_01160): F0F1 ATP synthase subunit alpha [K02111; EC 7.1.2.2, 7.2.2.1]
- atpD (BSPP4475_01170): F0F1 ATP synthase subunit beta [K02112; EC 7.1.2.2, 7.2.2.1]
- atpG (BSPP4475_01165): F-type H+-transporting ATPase subunit gamma [K02115]
- cyoE (BSPP4475_03015): heme o synthase [K02257; EC 2.5.1.141]
- BSPP4475_03020: Heme A synthase [K02259; EC 1.17.99.9]
- BSPP4475_00950: Cytochrome C [K02274; EC 7.1.1.9]
- ctaD (BSPP4475_02990): cytochrome c oxidase subunit I [K02274; EC 7.1.1.9]
- BSPP4475_18985: Cytochrome C [K02274; EC 7.1.1.9]
- BSPP4475_00955: Cytochrome C oxidase subunit II [K02275; EC 7.1.1.9]
- coxB (BSPP4475_02985): cytochrome c oxidase subunit II [K02275; EC 7.1.1.9]
- BSPP4475_03880: Quinol oxidase [K02275; EC 7.1.1.9]
- BSPP4475_18990: Bo3-type cytochrome c oxidase [K02275; EC 7.1.1.9]
- BSPP4475_02995: Cytochrome B oxidoreductase [K02276; EC 7.1.1.9]
- BSPP4475_03000: Cytochrome C oxidase subunit IV [K02277; EC 7.1.1.9]
- cyoC (BSPP4475_15775): cytochrome o ubiquinol oxidase subunit III [K02299]
- cyoD (BSPP4475_15770): cytochrome o ubiquinol oxidase subunit IV [K02300]
- coxB (BSPP4475_15785): cytochrome c oxidase subunit II [K02826; EC 7.1.1.5]
- BSPP4475_15780: Cytochrome ubiquinol oxidase subunit I [K02827; EC 7.1.1.5]
- BSPP4475_03850: NADH dehydrogenase [K03885; EC 1.6.5.9]
- ndh (BSPP4475_03910): NADH dehydrogenase, FAD-containing subunit [K03885; EC 1.6.5.9]
- BSPP4475_10895: Menaquinol-cytochrome c reductase iron-sulfur subunit [K03886; EC 7.1.1.8]
- qcrB (BSPP4475_10890): cytochrome b6 [K03887; EC 7.1.1.8]
- BSPP4475_10885: Cytochrome C oxidase Cbb3 [K03888; EC 7.1.1.8]

## Modules complete in this genome
- Cytochrome bc1 complex respiratory unit (M00151)
- Cytochrome c oxidase, prokaryotes (M00155)
- F-type ATPase, prokaryotes and chloroplasts (M00157)
